Iron-sulfur cluster biosynthesis in Pseudoduganella dura

Class: Cofactor biosynthesis. Proteins placed by automatic annotation (unreviewed entries).

Member: cysteine desulfurase (EC 2.8.1.7). Genes: iscS (GJV26_21770, A0A6I3XP80)
  (sulfur carrier)-H + L-cysteine = (sulfur carrier)-SH + L-alanine [RHEA:43892]
